A KEGG organism pathway
Organism: Selenomonas sputigena (Prokaryotes > Bacteria > other Bacillota > Selenomonas)
The steps and any description are KEGG's general ones. This genome's genes are matched to them by orthology.

[Reactions]
L-Asparagine => L-Aspartate. L-Asparagine + H2O <=> L-Aspartate + Ammonia (R00485, EC 3.5.1.1). Catalysed by L-asparaginase: Selsp_1993.
Glycine <=> L-Serine. 5,10-Methylenetetrahydrofolate + Glycine + H2O <=> Tetrahydrofolate + L-Serine (R00945, EC 2.1.2.1). Catalysed by glycine hydroxymethyltransferase: Selsp_0027, Selsp_1925.

Name of this pathway: Cyanoamino acid metabolism - Selenomonas sputigena
KEGG pathway ssg00460
Class: Metabolism > Metabolism of other amino acids
